A KEGG organism pathway
Organism: Sinorhizobium meliloti GR4 (Prokaryotes > Bacteria > Alphaproteobacteria > Sinorhizobium)
Genes are placed on KEGG's reference pathway by orthology. The organism may not use every step.

Reactions:
  2,5-Dichloro-carboxymethylenebut-2-en-4-olide => 2,5-Dichloro-4-oxohex-2-enedioate. 2,5-Dichloro-carboxymethylenebut-2-en-4-olide + H2O <=> 2,5-Dichloro-4-oxohex-2-enedioate (R06835, EC 3.1.1.45). Catalysed by carboxymethylenebutenolidase: C770_GR4Chr0758.
  Chloroacetic acid => Glycolate. Chloroacetic acid + H2O <=> Glycolate + Hydrochloric acid (R05287, EC 3.8.1.2). Catalysed by 2-haloacid dehalogenase: C770_GR4Chr0927, C770_GR4Chr0971, C770_GR4pC0378.
  cis-2-Chloro-4-carboxymethylenebut-2-en-1,4-olide => 2-Chloromaleylacetate. cis-2-Chloro-4-carboxymethylenebut-2-en-1,4-olide + H2O <=> 2-Chloromaleylacetate (R05511, EC 3.1.1.45). Catalysed by carboxymethylenebutenolidase: C770_GR4Chr0758.
  trans-4-Carboxymethylenebut-2-en-4-olide => 2-Maleylacetate. trans-4-Carboxymethylenebut-2-en-4-olide + H2O <=> 2-Maleylacetate (R06838, EC 3.1.1.45). Catalysed by carboxymethylenebutenolidase: C770_GR4Chr0758.
  cis-4-Carboxymethylenebut-2-en-4-olide => 2-Maleylacetate. cis-4-Carboxymethylenebut-2-en-4-olide + H2O <=> 2-Maleylacetate (R03893, EC 3.1.1.45). Catalysed by carboxymethylenebutenolidase: C770_GR4Chr0758.
  Protoanemonin => cis-Acetylacrylate. Protoanemonin + H2O <=> cis-Acetylacrylate (R05510, EC 3.1.1.45). Catalysed by carboxymethylenebutenolidase: C770_GR4Chr0758.
  4-Chlorocatechol => 5-Chloro-2-hydroxymuconic semialdehyde. 4-Chlorocatechol + Oxygen <=> 5-Chloro-2-hydroxymuconic semialdehyde (R05406, EC 1.13.11.2). Catalysed by catechol 2,3-dioxygenase: C770_GR4Chr0989.
  2,3,5-Trichlorodienelactone => 2,3,5-Trichloromaleylacetate. 2,3,5-Trichlorodienelactone + H2O <=> 2,3,5-Trichloromaleylacetate (R09136, EC 3.1.1.45). Catalysed by carboxymethylenebutenolidase: C770_GR4Chr0758.

Compounds on the reference map, across all species:
CO2; Succinate; Catechol; Phenol; Glycolate; Hydroquinone; 2-Hydroxymuconate semialdehyde; Benzene; 4-Chlorophenol; 2-Maleylacetate; 4-Chlorocatechol; Pentachlorophenol; 2,4-Dichlorophenol; Benzene-1,2,4-triol; 3,5-Dichlorocatechol; Tetrachlorohydroquinone; 2-Chloro-cis,cis-muconate; 3-Chloro-cis,cis-muconate; 2,4-Dichlorophenoxyacetate; 2,4-Dichloro-cis,cis-muconate; cis-1,2-Dihydrobenzene-1,2-diol; cis-4-Carboxymethylenebut-2-en-4-olide; 2-Chloro-2,5-dihydro-5-oxofuran-2-acetate; cis-2-Chloro-4-carboxymethylenebut-2-en-1,4-olide; trans-2-Chloro-4-carboxymethylenebut-2-en-1,4-olide; 3-Chlorocatechol; 6-Chlorobenzene-1,2,4-triol; 2-Chloromaleylacetate; 1,2,4-Trichlorobenzene; gamma-Pentachlorocyclohexene; 1,3,4,6-Tetrachloro-1,4-cyclohexadiene; 2,4,5-Trichloro-2,5-cyclohexadiene-1-ol; 2,5-Dichloro-2,5-cyclohexadiene-1,4-diol; 2,5-Dichlorohydroquinone; Chlorohydroquinone; 2,5-Dichlorophenol; cis,cis-4-Hydroxymuconic semialdehyde; Chloroacetic acid; beta-1,2,3,4,5,6-Hexachlorocyclohexane; delta-3,4,5,6-Tetrachlorocyclohexene; Chlorobenzene; Lindane; 4-Chlorophenoxyacetate; 5-Chloro-2-hydroxymuconic semialdehyde; Protoanemonin; cis-Acetylacrylate; 1,4-Dichlorobenzene; 3,6-Dichloro-cis-1,2-dihydroxycyclohexa-3,5-diene; 3,6-Dichlorocatechol; 2,5-Dichloro-cis,cis-muconate; 2,6-Dichlorophenol; 2,6-Dichlorohydroquinone; 2,4,6-Trichlorophenol; 2,3,6-Trichlorohydroquinone; 2,4,5-Trichlorophenoxyacetic acid; 2,4,5-Trichlorophenol; 5-Chloro-1,2,4-trihydroxybenzene; 2-Hydroxy-1,4-benzoquinone; 5,6-Dichloro-1,3-cyclohexadiene; 3,4,6-Trichlorocatechol; 3,4,6-Trichloro-cis-1,2-dihydroxycyclohexa-3,5-diene; 2,3,5-Trichloro-cis,cis-muconate; 2,5-Dichloro-carboxymethylenebut-2-en-4-olide; 2,5-Dichloro-4-oxohex-2-enedioate; 2-Chloro-3-oxoadipate; 3-Chloro-cis-1,2-dihydroxycyclohexa-3,5-diene; trans-4-Carboxymethylenebut-2-en-4-olide; 2,4-Dichloroaniline; 4-Chloroaniline; beta-2,3,4,5,6-Pentachlorocyclohexanol; beta-2,3,5,6-Tetrachloro-1,4-cyclohexanediol; 3-Chloro-2-hydroxymuconic semialdehyde; 1,2,3,4-Tetrachlorobenzene; cis-Chlorobenzene dihydrodiol; Tetrachlorocatechol; Tetrachloro-cis,cis-muconate; 2,3,5-Trichlorodienelactone; 2,3,5-Trichloromaleylacetate; 2,4-Dichloro-3-oxoadipate; Chloranil; 2,6-Dichloro-p-benzoquinone; 2,5-Dichloro-p-benzoquinone; 5-Chloro-2-hydroxy-p-benzoquinone

The pathway described above: Chlorocyclohexane and chlorobenzene degradation - Sinorhizobium meliloti GR4
KEGG pathway smeg00361
Class: Metabolism > Xenobiotics biodegradation and metabolism

Related pathways:
  Citrate cycle (TCA cycle); Benzoate degradation; Glyoxylate and dicarboxylate metabolism
